MapMan bin: RNA processing > pre-mRNA splicing > spliceosome-associated non-snRNP MOS4-associated complex (MAC) > recruitment to spliceosome > arginine methyltransferase (PRMT5/CAU1)
Species: Oryza sativa ssp. japonica
Database: MapMan bin assignment (PLAZA 5.0)
Identifier: 16.2.5.3.1
Parent bin: RNA processing > pre-mRNA splicing > spliceosome-associated non-snRNP MOS4-associated complex (MAC) > recruitment to spliceosome

Genes assigned to this bin (1):
- LOC4328251 (protein arginine N-methyltransferase 5-like)
